A KEGG organism pathway
Organism: Peteryoungia desertarenae (Prokaryotes > Bacteria > Alphaproteobacteria > Peteryoungia)
The steps and any description are KEGG's general ones. This genome's genes are matched to them by orthology.
Only part of this genome's gene assignments is listed here.

Reaction sequence 1 (genes listed for only part of it):
1. Pyruvate => (R)-2-Methylmalate. Reaction R07399.
2. (R)-2-Methylmalate <=> 2-Methylmaleate. (R)-2-Methylmalate <=> 2-Methylmaleate + H2O (R03896, EC 4.2.1.35). Catalysed by 3-isopropylmalate/(R)-2-methylmalate dehydratase large subunit: leuC (FE840_004125); 3-isopropylmalate/(R)-2-methylmalate dehydratase small subunit: leuD (FE840_003970).
3. 2-Methylmaleate <=> D-erythro-3-Methylmalate. 2-Methylmaleate + H2O <=> D-erythro-3-Methylmalate (R03898, EC 4.2.1.35). Catalysed by 3-isopropylmalate/(R)-2-methylmalate dehydratase large subunit: leuC; 3-isopropylmalate/(R)-2-methylmalate dehydratase small subunit: leuD.
4. D-erythro-3-Methylmalate <=> 2-Oxobutanoate. 2-Oxobutanoate + CO2 + NADH + H+ <=> D-erythro-3-Methylmalate + NAD+ (R00994, EC 1.1.1.85). Catalysed by 3-isopropylmalate dehydrogenase: leuB (FE840_003980).

Further reactions:
- Pyruvate => (S)-2-Acetolactate. (S)-2-Acetolactate + CO2 <=> 2 Pyruvate (R00226, EC 2.2.1.6). Catalysed by acetolactate synthase I/II/III large subunit: FE840_015265, FE840_015715, FE840_019065; acetolactate synthase I/III small subunit: ilvN (FE840_015260).
- Itaconate <=> Itaconyl-CoA. ATP + Itaconate + CoA <=> ADP + Orthophosphate + Itaconyl-CoA (R02404, EC 6.2.1.5). Catalysed by succinyl-CoA synthetase alpha subunit: sucD (FE840_003325); succinyl-CoA synthetase beta subunit: sucC (FE840_003330).

Name of this pathway: C5-Branched dibasic acid metabolism - Peteryoungia desertarenae
KEGG pathway pdes00660
Class: Metabolism > Carbohydrate metabolism
